Pseudomonas nicosulfuronedens S14 (Dengtongchu/Genome-metabolic-model): Cell Envelope Biosynthesis, Cellulose Metabolism
Organism: Pseudomonas nicosulfuronedens
3 reactions and 2 genes.
The model file names no subsystems; reactions are grouped by the subsystem or pathway that their identifiers have in BiGG, VMH, KEGG or MetaCyc, so a group may be only a fragment of its pathway.

1. Cellulose synthase  UDP forming (CELLS)
   H2O [cytosol] + 4 UDPglucose [cytosol] → Cellulose (n=4 repeating units) [periplasm] + 4 H+ [cytosol] + 4 UDP [cytosol]
   Genes: NODE_1_length_875225_cov_42_562440_542

2. Endo 1 4 D glucanase cellolose (CELASEpp)
   Cellulose (n=4 repeating units) + H2O → 2 Cellobiose  (periplasm)

3. Beta glucosidase  periplasmic (BGLApp)
   Cellobiose + H2O → 2 D-Glucose  (periplasm)
   Genes: NODE_8_length_224029_cov_42_417701_4

Genes: NODE_8_length_224029_cov_42_417701_4, NODE_1_length_875225_cov_42_562440_542